Organism: Clostridium lentum. Proteins placed by automatic annotation (unreviewed entries).

Member: D-alanine--D-alanine ligase (EC 6.3.2.4). Genes: ddl (H8R92_06665, A0A8I0AE57)
  2 D-alanine + ATP = D-alanyl-D-alanine + ADP + phosphate + H(+) [RHEA:11224]
Member: UDP-N-acetylmuramate dehydrogenase (EC 1.3.1.98). Genes: murB (H8R92_00195, A0A8I0A774)
  UDP-N-acetyl-alpha-D-muramate + NADP(+) = UDP-N-acetyl-3-O-(1-carboxyvinyl)-alpha-D-glucosamine + NADPH + H(+) [RHEA:12248]
Member: glutamate racemase (EC 5.1.1.3). Genes: murI (H8R92_08140, A0A8I0AAF3)
  L-glutamate = D-glutamate [RHEA:12813]
Member: UDP-N-acetylmuramoyl-L-alanine--D-glutamate ligase (EC 6.3.2.9). Genes: murD (H8R92_11270, A0A8I0AFU8)
  UDP-N-acetyl-alpha-D-muramoyl-L-alanine + D-glutamate + ATP = UDP-N-acetyl-alpha-D-muramoyl-L-alanyl-D-glutamate + ADP + phosphate + H(+) [RHEA:16429]
Member: UDP-N-acetylglucosamine 1-carboxyvinyltransferase (EC 2.5.1.7). Genes: murA (H8R92_07680, A0A8I0DNM4), murA (H8R92_12255, A0A8I0DP88)
  phosphoenolpyruvate + UDP-N-acetyl-alpha-D-glucosamine = UDP-N-acetyl-3-O-(1-carboxyvinyl)-alpha-D-glucosamine + phosphate [RHEA:18681]
Member: UDP-N-acetylmuramate--L-alanine ligase (EC 6.3.2.8). Genes: murC (H8R92_11045, A0A8I0AAL9)
  UDP-N-acetyl-alpha-D-muramate + L-alanine + ATP = UDP-N-acetyl-alpha-D-muramoyl-L-alanine + ADP + phosphate + H(+) [RHEA:23372]
Member: UDP-N-acetylmuramoyl-L-alanyl-D-glutamate--2,6-diaminopimelate ligase (EC 6.3.2.13). Genes: murE (H8R92_07415, A0A8I0AD70)
  UDP-N-acetyl-alpha-D-muramoyl-L-alanyl-D-glutamate + meso-2,6-diaminopimelate + ATP = UDP-N-acetyl-alpha-D-muramoyl-L-alanyl-gamma-D-glutamyl-meso-2,6-diaminopimelate + ADP + phosphate + H(+) [RHEA:23676]
Member: peptidoglycan glycosyltransferase (EC 2.4.99.28). Genes: H8R92_12130 (A0A8I0A8T9)
  [GlcNAc-(1->4)-Mur2Ac(oyl-L-Ala-gamma-D-Glu-L-Lys-D-Ala-D-Ala)](n)-di-trans,octa-cis-undecaprenyl diphosphate + beta-D-GlcNAc-(1->4)-Mur2Ac(oyl-L-Ala-gamma-D-Glu-L-Lys-D-Ala-D-Ala)-di-trans,octa-cis-undecaprenyl diphosphate = [GlcNAc-(1->4)-Mur2Ac(oyl-L-Ala-gamma-D-Glu-L-Lys-D-Ala-D-Ala)](n+1)-di-trans,octa-cis-undecaprenyl diphosphate + di-trans,octa-cis-undecaprenyl diphosphate + H(+) [RHEA:23708]
Member: UDP-N-acetylmuramoyl-tripeptide--D-alanyl-D-alanine ligase (EC 6.3.2.10). Genes: murF (H8R92_07410, A0A8I0ADY3)
  D-alanyl-D-alanine + UDP-N-acetyl-alpha-D-muramoyl-L-alanyl-gamma-D-glutamyl-meso-2,6-diaminopimelate + ATP = UDP-N-acetyl-alpha-D-muramoyl-L-alanyl-gamma-D-glutamyl-meso-2,6-diaminopimeloyl-D-alanyl-D-alanine + ADP + phosphate + H(+) [RHEA:28374]
Member: phospho-N-acetylmuramoyl-pentapeptide-transferase (EC 2.7.8.13). Genes: mraY (H8R92_07405, A0A8I0A8P1)
  UDP-N-acetyl-alpha-D-muramoyl-L-alanyl-gamma-D-glutamyl-meso-2,6-diaminopimeloyl-D-alanyl-D-alanine + di-trans,octa-cis-undecaprenyl phosphate = di-trans,octa-cis-undecaprenyl diphospho-N-acetyl-alpha-D-muramoyl-L-alanyl-D-glutamyl-meso-2,6-diaminopimeloyl-D-alanyl-D-alanine + UMP [RHEA:28386]
Member: undecaprenyldiphospho-muramoylpentapeptide beta-N-acetylglucosaminyltransferase (EC 2.4.1.227). Genes: murG (H8R92_03165, A0A8I0DML3)
  di-trans,octa-cis-undecaprenyl diphospho-N-acetyl-alpha-D-muramoyl-L-alanyl-D-glutamyl-meso-2,6-diaminopimeloyl-D-alanyl-D-alanine + UDP-N-acetyl-alpha-D-glucosamine = di-trans,octa-cis-undecaprenyl diphospho-[N-acetyl-alpha-D-glucosaminyl-(1->4)]-N-acetyl-alpha-D-muramoyl-L-alanyl-D-glutamyl-meso-2,6-diaminopimeloyl-D-alanyl-D-alanine + UDP + H(+) [RHEA:31227]
Member: lipid II isoglutaminyl synthase (glutamine-hydrolyzing) (EC 6.3.5.13); glutaminase (EC 3.5.1.2). Genes: gatD (H8R92_11560, A0A8I0DQ11)
  beta-D-GlcNAc-(1->4)-Mur2Ac(oyl-L-Ala-gamma-D-Glu-L-Lys-D-Ala-D-Ala)-di-trans,octa-cis-undecaprenyl diphosphate + L-glutamine + ATP + H2O = beta-D-GlcNAc-(1->4)-Mur2Ac(oyl-L-Ala-D-isoglutaminyl-L-Lys-D-Ala-D-Ala)-di-trans,octa-cis-undecaprenyl diphosphate + L-glutamate + ADP + phosphate + H(+) [RHEA:57928]
  L-glutamine + H2O = L-glutamate + NH4(+) [RHEA:15889]
Member: lipid II isoglutaminyl synthase (glutamine-hydrolyzing) (EC 6.3.5.13). Genes: murT (H8R92_11555, A0A8I0DQ96)
  beta-D-GlcNAc-(1->4)-Mur2Ac(oyl-L-Ala-gamma-D-Glu-L-Lys-D-Ala-D-Ala)-di-trans,octa-cis-undecaprenyl diphosphate + L-glutamine + ATP + H2O = beta-D-GlcNAc-(1->4)-Mur2Ac(oyl-L-Ala-D-isoglutaminyl-L-Lys-D-Ala-D-Ala)-di-trans,octa-cis-undecaprenyl diphosphate + L-glutamate + ADP + phosphate + H(+) [RHEA:57928]
  beta-D-GlcNAc-(1->4)-Mur2Ac(oyl-L-Ala-gamma-D-O-P-Glu-L-Lys-D-Ala-D-Ala)-di-trans,octa-cis-undecaprenyl diphosphate + NH4(+) = beta-D-GlcNAc-(1->4)-Mur2Ac(oyl-L-Ala-D-isoglutaminyl-L-Lys-D-Ala-D-Ala)-di-trans,octa-cis-undecaprenyl diphosphate + phosphate + H(+) [RHEA:57932]
  beta-D-GlcNAc-(1->4)-Mur2Ac(oyl-L-Ala-gamma-D-Glu-L-Lys-D-Ala-D-Ala)-di-trans,octa-cis-undecaprenyl diphosphate + ATP = beta-D-GlcNAc-(1->4)-Mur2Ac(oyl-L-Ala-gamma-D-O-P-Glu-L-Lys-D-Ala-D-Ala)-di-trans,octa-cis-undecaprenyl diphosphate + ADP [RHEA:59488]
Other members. Genes: H8R92_01705 (A0A8I0A4X0), H8R92_10040 (A0A8I0A724), murJ (H8R92_04075, A0A8I0ADA5), H8R92_06885 (A0A8I0ADQ7), H8R92_08055 (A0A8I0ADZ1)

Pathway: peptidoglycan biosynthesis (cell wall biogenesis) in Clostridium lentum.
